Type IVB secretion/DNA transfer system in Coprobacter fastidiosus JCM 33896

Genome GCF_030296935.1 (Bacteroidota); 1 of 7 orthologous groups present.

- DotG, Type IVB secretion/DNA transfer system protein DotG/IcmE, contains pentapeptide repeats (COG1357): QUE35_RS12650 (WP_022389585.1, 188 aa)
Not found in this genome: DotC (COG6034), DotD (COG6035), DotE (COG6036), DotF (COG6037), DotH (COG6038), DotN (COG6039)
